Peptidoglycan biosynthesis in Flagellimonas flava

Class: Cell wall biogenesis. Proteins placed by automatic annotation (unreviewed entries).

Member: D-alanine--D-alanine ligase (EC 6.3.2.4). Genes: ddl (SAMN04488116_3182, A0A1M5PEH1)
  2 D-alanine + ATP = D-alanyl-D-alanine + ADP + phosphate + H(+) [RHEA:11224]
Member: UDP-N-acetylmuramate dehydrogenase (EC 1.3.1.98). Genes: murB (SAMN04488116_3150, A0A1M5PC76)
  UDP-N-acetyl-alpha-D-muramate + NADP(+) = UDP-N-acetyl-3-O-(1-carboxyvinyl)-alpha-D-glucosamine + NADPH + H(+) [RHEA:12248]
Member: glutamate racemase (EC 5.1.1.3). Genes: murI (SAMN04488116_2577, A0A1M5MZ92)
  L-glutamate = D-glutamate [RHEA:12813]
Member: UDP-N-acetylmuramoyl-L-alanine--D-glutamate ligase (EC 6.3.2.9). Genes: murD (SAMN04488116_2688, A0A1M5N6P8)
  UDP-N-acetyl-alpha-D-muramoyl-L-alanine + D-glutamate + ATP = UDP-N-acetyl-alpha-D-muramoyl-L-alanyl-D-glutamate + ADP + phosphate + H(+) [RHEA:16429]
Member: UDP-N-acetylglucosamine 1-carboxyvinyltransferase (EC 2.5.1.7). Genes: murA (SAMN04488116_1115, A0A1M5J482)
  phosphoenolpyruvate + UDP-N-acetyl-alpha-D-glucosamine = UDP-N-acetyl-3-O-(1-carboxyvinyl)-alpha-D-glucosamine + phosphate [RHEA:18681]
Member: UDP-N-acetylmuramate--L-alanine ligase (EC 6.3.2.8). Genes: murC (SAMN04488116_2691, A0A1M5N763)
  UDP-N-acetyl-alpha-D-muramate + L-alanine + ATP = UDP-N-acetyl-alpha-D-muramoyl-L-alanine + ADP + phosphate + H(+) [RHEA:23372]
Member: UDP-N-acetylmuramoyl-L-alanyl-D-glutamate--2,6-diaminopimelate ligase (EC 6.3.2.13). Genes: murE (SAMN04488116_2686, A0A1M5N6K4)
  UDP-N-acetyl-alpha-D-muramoyl-L-alanyl-D-glutamate + meso-2,6-diaminopimelate + ATP = UDP-N-acetyl-alpha-D-muramoyl-L-alanyl-gamma-D-glutamyl-meso-2,6-diaminopimelate + ADP + phosphate + H(+) [RHEA:23676]
Member: UDP-N-acetylmuramoyl-tripeptide--D-alanyl-D-alanine ligase (EC 6.3.2.10). Genes: murF (SAMN04488116_3394, A0A1M5PWQ1)
  D-alanyl-D-alanine + UDP-N-acetyl-alpha-D-muramoyl-L-alanyl-gamma-D-glutamyl-meso-2,6-diaminopimelate + ATP = UDP-N-acetyl-alpha-D-muramoyl-L-alanyl-gamma-D-glutamyl-meso-2,6-diaminopimeloyl-D-alanyl-D-alanine + ADP + phosphate + H(+) [RHEA:28374]
Member: phospho-N-acetylmuramoyl-pentapeptide-transferase (EC 2.7.8.13). Genes: mraY (SAMN04488116_2687, A0A1M5N704)
  UDP-N-acetyl-alpha-D-muramoyl-L-alanyl-gamma-D-glutamyl-meso-2,6-diaminopimeloyl-D-alanyl-D-alanine + di-trans,octa-cis-undecaprenyl phosphate = di-trans,octa-cis-undecaprenyl diphospho-N-acetyl-alpha-D-muramoyl-L-alanyl-D-glutamyl-meso-2,6-diaminopimeloyl-D-alanyl-D-alanine + UMP [RHEA:28386]
Member: undecaprenyldiphospho-muramoylpentapeptide beta-N-acetylglucosaminyltransferase (EC 2.4.1.227). Genes: murG (SAMN04488116_2690, A0A1M5N732)
  di-trans,octa-cis-undecaprenyl diphospho-N-acetyl-alpha-D-muramoyl-L-alanyl-D-glutamyl-meso-2,6-diaminopimeloyl-D-alanyl-D-alanine + UDP-N-acetyl-alpha-D-glucosamine = di-trans,octa-cis-undecaprenyl diphospho-[N-acetyl-alpha-D-glucosaminyl-(1->4)]-N-acetyl-alpha-D-muramoyl-L-alanyl-D-glutamyl-meso-2,6-diaminopimeloyl-D-alanyl-D-alanine + UDP + H(+) [RHEA:31227]
